Threonine and Lysine Metabolism in bacterium A52C2
Subsystem of EMBL GEMs bacterium A52C2, a genome-scale metabolic model of bacterium A52C2. It holds 13 reactions and 21 genes.
The model file names no subsystems; reactions are grouped by the subsystem or pathway that their identifiers have in BiGG, VMH, KEGG or MetaCyc, so a group may be only a fragment of its pathway.

1. Aspartate kinase (ASPK), EC 2.7.2.4
   L-Aspartate + ATP <-> 4-Phospho-L-aspartate + ADP  (cytosol)
   Genes: WP_092497921.1

2. Aspartate-semialdehyde dehydrogenase (ASAD), EC 1.2.1.11
   L-Aspartate 4-semialdehyde + NADP+ + Phosphate <-> 4-Phospho-L-aspartate + H+ + NADPH  (cytosol)
   Genes: WP_092498237.1

3. L-allo-threonine dehydrogenase (ATHRDHr), EC 1.1.1.381
   L-Allo-threonine + NADP+ <-> L-2-Amino-3-oxobutanoate + H+ + NADPH  (cytosol)
   Genes: WP_092494763.1 or WP_092496578.1 or WP_092496876.1

4. Homoserine dehydrogenase (NADPH) (HSDy), EC 1.1.1.3
   L-Homoserine + NADP+ <-> L-Aspartate 4-semialdehyde + H+ + NADPH  (cytosol)
   Genes: WP_092495273.1

5. Dihydrodipicolinate synthase (DHDPS)
   L-Aspartate 4-semialdehyde + Pyruvate -> 2,3-Dihydrodipicolinate + H+ + 2 H2O  (cytosol)
   Genes: WP_092495762.1 or WP_092496689.1 or WP_092497505.1 or WP_092497698.1

6. Dihydrodipicolinate reductase (NADPH) (DHDPRy), EC 1.3.1.26
   2,3-Dihydrodipicolinate + H+ + NADPH -> NADP+ + 2,3,4,5-Tetrahydrodipicolinate  (cytosol)
   Genes: WP_092496368.1

7. Tetrahydrodipicolinate succinylase (THDPS), EC 2.3.1.117
   H2O + Succinyl-CoA + 2,3,4,5-Tetrahydrodipicolinate -> CoA + N-Succinyl-2-L-amino-6-oxoheptanedioate  (cytosol)
   Genes: WP_092496399.1

8. Succinyldiaminopimelate transaminase (SDPTA), EC 2.6.1.17
   2-Oxoglutarate + N-Succinyl-LL-2,6-diaminoheptanedioate <-> L-Glutamate + N-Succinyl-2-L-amino-6-oxoheptanedioate  (cytosol)
   Genes: WP_092494684.1 or WP_092499680.1

9. Homoserine kinase (HSK), EC 2.7.1.39
   ATP + L-Homoserine -> ADP + H+ + O-Phospho-L-homoserine  (cytosol)
   Genes: WP_092494728.1

10. Threonine synthase (THRS), EC 4.2.3.1
   H2O + O-Phospho-L-homoserine -> Phosphate + L-Threonine  (cytosol)
   Genes: WP_092494734.1

11. Succinyl-diaminopimelate desuccinylase (SDPDS), EC 3.5.1.18
   H2O + N-Succinyl-LL-2,6-diaminoheptanedioate -> LL-2,6-Diaminoheptanedioate + Succinate  (cytosol)
   Genes: WP_092495839.1 or WP_092496401.1 or WP_092498064.1

12. Diaminopimelate epimerase (DAPE), EC 5.1.1.7
   LL-2,6-Diaminoheptanedioate <-> Meso-2,6-Diaminoheptanedioate  (cytosol)
   Genes: WP_092498401.1

13. Diaminopimelate decarboxylase (DAPDC), EC 4.1.1.20
   Meso-2,6-Diaminoheptanedioate + H+ -> CO2 + L-Lysine  (cytosol)
   Genes: WP_092496500.1